# alpha-Linolenic acid metabolism - Corynebacterium pseudodiphtheriticum
KEGG pathway cpsp00592
Organism: Corynebacterium pseudodiphtheriticum (Prokaryotes > Bacteria > Actinomycetota > Corynebacterium)
Derived from the reference map by orthology, which does not show that the pathway is active here.
Only part of this genome's gene assignments is listed here.
Class: Metabolism > Lipid metabolism

Reactions
  OPC8-CoA => trans-2-Enoyl-OPC8-CoA. OPC8-CoA + FAD <=> trans-2-Enoyl-OPC8-CoA + FADH2 (R07888, EC 1.3.3.6). Catalysed by acyl-CoA oxidase: L9H27_01135.
  OPC6-CoA => trans-2-Enoyl-OPC6-CoA. OPC6-CoA + FAD <=> trans-2-Enoyl-OPC6-CoA + FADH2 (R07892, EC 1.3.3.6). Catalysed by acyl-CoA oxidase: L9H27_01135.
  OPC4-CoA => trans-2-Enoyl-OPC4-CoA. OPC4-CoA + FAD <=> trans-2-Enoyl-OPC4-CoA + FADH2 (R07896, EC 1.3.3.6). Catalysed by acyl-CoA oxidase: L9H27_01135.
